Propanoate degradation in Elizabethkingia occulta

Class: Organic acid metabolism. Proteins placed by automatic annotation (unreviewed entries).

Member: methylisocitrate lyase (EC 4.1.3.30). Genes: prpB (BAZ10_16235, A0A1T3MSL0)
  (2S,3R)-3-hydroxybutane-1,2,3-tricarboxylate = pyruvate + succinate [RHEA:16809]
